L-cysteine biosynthesis in Nakaseomyces glabratus CBS 138

Class: Amino-acid biosynthesis. Proteins placed by automatic annotation (unreviewed entries).

Sub-pathway: L-cysteine from L-homocysteine and L-serine
Step 1 of 2: cystathionine beta-synthase (EC 4.2.1.22). Genes: CYS4 (CAGL0E03157g, Q6FVB8)
  L-homocysteine + L-serine = L,L-cystathionine + H2O [RHEA:10112]
